Gluconeogenesis in Aquamicrobium lusatiense

Class: Carbohydrate biosynthesis. Proteins placed by automatic annotation (unreviewed entries).

Member: glucose-6-phosphate isomerase (EC 5.3.1.9). Genes: pgi (HNR59_000839, A0A7W9VT72)
  alpha-D-glucose 6-phosphate = beta-D-fructose 6-phosphate [RHEA:11816]
Member: triose-phosphate isomerase (EC 5.3.1.1). Genes: tpiA (HNR59_002342, A0A7W9S2P0)
  D-glyceraldehyde 3-phosphate = dihydroxyacetone phosphate [RHEA:18585]
Member: phosphoenolpyruvate carboxykinase (ATP) (EC 4.1.1.49). Genes: pckA (HNR59_000016, A0A7W9RY76)
  oxaloacetate + ATP = phosphoenolpyruvate + ADP + CO2 [RHEA:18617]
Member: pyruvate carboxylase (EC 6.4.1.1). Genes: HNR59_000489 (A0A7W9S0J4)
  hydrogencarbonate + pyruvate + ATP = oxaloacetate + ADP + phosphate + H(+) [RHEA:20844]
